Organism: Homo sapiens
Evidence: text mining, prediction, high-throughput screens or automatic expansion of pathway diagrams; not curated as such by hand

Text-mined or predicted regulation:
- HR (Lysine-specific demethylase hairless) induces transcription of [this gene product] [ExTRI; PMID 21918865]
- NR2C2 (Nuclear receptor subfamily 2 group C member 2) induces transcription of [this gene product] [ExTRI; PMID 21918865]
- Transcription factors without a cited paper, each regulates transcription of [this gene product]: CEBPA, CTCF, ETS1, FOS, RUNX1, SOX2, SPI1, STAT1, TAL1, TP53 [PAZAR, DoRothEA confidence D]; GATA1 [ENCODE-proximal]; NFYB, STAT2 [ReMap, DoRothEA confidence D]

Target: TRIM5
Identifier: Q9C035
Protein name: Tripartite motif-containing protein 5